Arginine and proline metabolism - Pseudoxanthomonas sp. SE1
KEGG pathway psse00330
Organism: Pseudoxanthomonas sp. SE1 (Prokaryotes > Bacteria > other Gammaproteobacteria > Pseudoxanthomonas)
Genes are placed on KEGG's reference pathway by orthology. The organism may not use every step.
Only part of this genome's gene assignments is listed here.
Class: Metabolism > Amino acid metabolism

[Proline biosynthesis, glutamate => proline (module M00015, complete in this genome)]
1. L-Glutamate => L-Glutamyl 5-phosphate. ATP + L-Glutamate <=> ADP + L-Glutamyl 5-phosphate (R00239, EC 2.7.2.11). Catalysed by glutamate 5-kinase: proB (OY559_08120).
2. L-Glutamyl 5-phosphate => L-Glutamate 5-semialdehyde. L-Glutamate 5-semialdehyde + Orthophosphate + NADP+ <=> L-Glutamyl 5-phosphate + NADPH + H+ (R03313, EC 1.2.1.41). Catalysed by glutamate-5-semialdehyde dehydrogenase: OY559_08125.
3. L-Glutamate 5-semialdehyde <=> (S)-1-Pyrroline-5-carboxylate. L-Glutamate 5-semialdehyde <=> (S)-1-Pyrroline-5-carboxylate + H2O (R03314). Non-enzymatic.
4. (S)-1-Pyrroline-5-carboxylate <=> L-Proline. L-Proline + NADP+ <=> (S)-1-Pyrroline-5-carboxylate + NADPH + H+ (R01251, EC 1.5.1.2). Catalysed by pyrroline-5-carboxylate reductase: proC (OY559_04305).

[Proline degradation, proline => glutamate (module M00970, complete in this genome)]
1. L-Proline => (S)-1-Pyrroline-5-carboxylate. L-Proline + Quinone <=> (S)-1-Pyrroline-5-carboxylate + Hydroquinone (R01253, EC 1.5.5.2). Catalysed by RHH-type transcriptional regulator, proline utilization regulon repressor / proline dehydrogenase / delta 1-pyrroline-5-carboxylate dehydrogenase: putA (OY559_01030).
2. (S)-1-Pyrroline-5-carboxylate <=> L-Glutamate 5-semialdehyde. L-Glutamate 5-semialdehyde <=> (S)-1-Pyrroline-5-carboxylate + H2O (R03314). Non-enzymatic.
3. L-Glutamate 5-semialdehyde => L-Glutamate. L-Glutamate 5-semialdehyde + NADP+ + H2O <=> L-Glutamate + NADPH + H+ (R13148, EC 1.2.1.88). Catalysed by RHH-type transcriptional regulator, proline utilization regulon repressor / proline dehydrogenase / delta 1-pyrroline-5-carboxylate dehydrogenase: putA.

[Polyamine biosynthesis, arginine => agmatine => putrescine => spermidine (module M00133, partly present)]
1. L-Arginine => Agmatine. L-Arginine <=> Agmatine + CO2 (R00566, EC 4.1.1.19). Catalysed by arginine decarboxylase: speA (OY559_01875).
2. Agmatine => Putrescine. Reaction R01157.
3. New starting compound: S-Adenosyl-L-methionine => S-Adenosylmethioninamine. S-Adenosyl-L-methionine + H+ <=> S-Adenosylmethioninamine + CO2 (R00178, EC 4.1.1.50). Catalysed by S-adenosylmethionine decarboxylase: speD (OY559_03400).
4. S-Adenosylmethioninamine + Putrescine => Spermidine. S-Adenosylmethioninamine + Putrescine <=> 5'-Methylthioadenosine + Spermidine (R01920, EC 2.5.1.16). Catalysed by spermidine synthase: speE (OY559_01870).

[Further reactions]
- (S)-1-Pyrroline-5-carboxylate <=> L-Proline. L-Proline + NAD+ <=> (S)-1-Pyrroline-5-carboxylate + NADH + H+ (R01248, EC 1.5.1.2). Catalysed by pyrroline-5-carboxylate reductase: proC.
- L-Arginine => L-Ornithine. L-Arginine + H2O <=> L-Ornithine + Urea (R00551, EC 3.5.3.1). Catalysed by arginase: rocF (OY559_03075).
- 4-Guanidinobutanamide => 4-Guanidinobutanoate. 4-Guanidinobutanamide + H2O <=> 4-Guanidinobutanoate + Ammonia (R03180, EC 3.5.1.4). Catalysed by amidase: OY559_14645.
- 4-Guanidinobutanal => 4-Guanidinobutanoate. 4-Guanidinobutanal + NAD+ + H2O <=> 4-Guanidinobutanoate + NADH + H+ (R03177, EC 1.2.1.54). Catalysed by 4-guanidinobutyraldehyde dehydrogenase / NAD-dependent aldehyde dehydrogenase: OY559_06220.
- N-Carbamoylputrescine => Putrescine. N-Carbamoylputrescine + H2O <=> Putrescine + CO2 + Ammonia (R01152, EC 3.5.1.53). Catalysed by N-carbamoylputrescine amidase: OY559_10905.
- 4-Aminobutyraldehyde => 4-Aminobutanoate. 4-Aminobutyraldehyde + NAD+ + H2O <=> 4-Aminobutanoate + NADH + H+ (R02549, EC 1.2.1.-). Catalysed by 4-guanidinobutyraldehyde dehydrogenase / NAD-dependent aldehyde dehydrogenase: OY559_06220.
- Putrescine => 4-Aminobutyraldehyde. Putrescine + Pyruvate <=> 4-Aminobutyraldehyde + L-Alanine (R08714, EC 2.6.1.113). Catalysed by putrescine---pyruvate transaminase: OY559_06260.
- Creatinine => N-Methylhydantoin. Creatinine + H2O <=> N-Methylhydantoin + Ammonia (R02922, EC 3.5.4.21). Catalysed by cytosine/creatinine deaminase: OY559_02435.
- L-Glutamate 5-semialdehyde => L-Glutamate. L-Glutamate 5-semialdehyde + NAD+ + H2O <=> L-Glutamate + NADH + H+ (R00245, EC 1.2.1.88). Catalysed by RHH-type transcriptional regulator, proline utilization regulon repressor / proline dehydrogenase / delta 1-pyrroline-5-carboxylate dehydrogenase: putA.
- (S)-1-Pyrroline-5-carboxylate => L-Glutamate. (S)-1-Pyrroline-5-carboxylate + NAD+ + 2 H2O <=> L-Glutamate + NADH + H+ (R00707, EC 1.2.1.88). Catalysed by RHH-type transcriptional regulator, proline utilization regulon repressor / proline dehydrogenase / delta 1-pyrroline-5-carboxylate dehydrogenase: putA.
- L-1-Pyrroline-3-hydroxy-5-carboxylate => Hydroxyproline. Hydroxyproline + NAD+ <=> L-1-Pyrroline-3-hydroxy-5-carboxylate + NADH + H+ (R03291, EC 1.5.1.2). Catalysed by pyrroline-5-carboxylate reductase: proC.
- L-1-Pyrroline-3-hydroxy-5-carboxylate => Hydroxyproline. Hydroxyproline + NADP+ <=> L-1-Pyrroline-3-hydroxy-5-carboxylate + NADPH + H+ (R03293, EC 1.5.1.2). Catalysed by pyrroline-5-carboxylate reductase: proC.
- L-4-Hydroxyglutamate semialdehyde => L-erythro-4-Hydroxyglutamate. L-erythro-4-Hydroxyglutamate + NADH + H+ <=> L-4-Hydroxyglutamate semialdehyde + NAD+ + H2O (R05051, EC 1.2.1.88). Catalysed by RHH-type transcriptional regulator, proline utilization regulon repressor / proline dehydrogenase / delta 1-pyrroline-5-carboxylate dehydrogenase: putA.
- L-erythro-4-Hydroxyglutamate => (4R)-4-Hydroxy-2-oxoglutarate. L-erythro-4-Hydroxyglutamate + 2-Oxoglutarate <=> (4R)-4-Hydroxy-2-oxoglutarate + L-Glutamate (R05052, EC 2.6.1.1). Catalysed by aspartate aminotransferase: OY559_14620.
- L-1-Pyrroline-3-hydroxy-5-carboxylate => L-erythro-4-Hydroxyglutamate. L-1-Pyrroline-3-hydroxy-5-carboxylate + NAD+ + 2 H2O <=> L-erythro-4-Hydroxyglutamate + NADH + H+ (R04444, EC 1.2.1.88). Catalysed by RHH-type transcriptional regulator, proline utilization regulon repressor / proline dehydrogenase / delta 1-pyrroline-5-carboxylate dehydrogenase: putA.
- L-1-Pyrroline-3-hydroxy-5-carboxylate => L-erythro-4-Hydroxyglutamate. L-1-Pyrroline-3-hydroxy-5-carboxylate + NADP+ + 2 H2O <=> L-erythro-4-Hydroxyglutamate + NADPH + H+ (R04445, EC 1.2.1.88). Catalysed by RHH-type transcriptional regulator, proline utilization regulon repressor / proline dehydrogenase / delta 1-pyrroline-5-carboxylate dehydrogenase: putA.
- Peptide => L-Proline. Peptide + H2O <=> L-Proline + Peptide (R00135, EC 3.4.11.5). Catalysed by proline iminopeptidase: pip (OY559_15130).

[Modules complete in this genome]
- Proline biosynthesis, glutamate => proline (M00015)
- Proline degradation, proline => glutamate (M00970)
